Receptor: PIP2;8
Organism: Solanum lycopersicum

Ligands in cell-cell communication lists:
- K4DGY6: listed by PlantPhoneDB; from orthologs